L-phenylalanine degradation in Chryseobacterium taeanense

Class: Amino-acid degradation. Proteins placed by automatic annotation (unreviewed entries).

Other members. Genes: SAMN05421846_104292 (A0A1G8IB13)
